Butanoate metabolism - Streptomyces spongiicola
KEGG pathway sspo00650
Organism: Streptomyces spongiicola (Prokaryotes > Bacteria > Actinomycetota > Streptomyces)
Derived from the reference map by orthology, which does not show that the pathway is active here.
Class: Metabolism > Carbohydrate metabolism

GABA (gamma-Aminobutyrate) shunt (module M00027, complete in this genome):
1. L-Glutamate => 4-Aminobutanoate. L-Glutamate <=> 4-Aminobutanoate + CO2 (R00261, EC 4.1.1.15). Catalysed by glutamate decarboxylase: DDQ41_17810.
2. 4-Aminobutanoate <=> Succinate semialdehyde. 4-Aminobutanoate + 2-Oxoglutarate <=> Succinate semialdehyde + L-Glutamate (R01648, EC 2.6.1.19). Catalysed by 4-aminobutyrate aminotransferase: DDQ41_27475; 4-aminobutyrate aminotransferase / (S)-3-amino-2-methylpropionate transaminase / 5-aminovalerate transaminase: gabT (DDQ41_23890).
3. Succinate semialdehyde => Succinate. Succinate semialdehyde + NAD+ + H2O <=> Succinate + NADH + H+ (R00713, EC 1.2.1.16). Catalysed by succinate-semialdehyde dehydrogenase / glutarate-semialdehyde dehydrogenase: DDQ41_05935, gabD2 (DDQ41_19320), DDQ41_30040. Alternatively: Succinate semialdehyde + NADP+ + H2O <=> Succinate + NADPH + H+ (R00714, EC 1.2.1.16, 1.2.1.79). Catalysed by succinate-semialdehyde dehydrogenase / glutarate-semialdehyde dehydrogenase: DDQ41_05935, gabD2, DDQ41_30040.

Ketone body biosynthesis, acetyl-CoA => acetoacetate/3-hydroxybutyrate/acetone (module M00088, partly present):
1. Acetyl-CoA <=> Acetoacetyl-CoA. 2 Acetyl-CoA <=> CoA + Acetoacetyl-CoA (R00238, EC 2.3.1.16, 2.3.1.9). Catalysed by acetyl-CoA C-acetyltransferase: DDQ41_02710, DDQ41_04605, DDQ41_09055, DDQ41_12785, DDQ41_20040, DDQ41_28370, DDQ41_30275.
2. Acetoacetyl-CoA + Acetyl-CoA => (S)-3-Hydroxy-3-methylglutaryl-CoA. Reaction R01978. No gene is listed for this step.
3. (S)-3-Hydroxy-3-methylglutaryl-CoA => Acetoacetate + Acetyl-CoA. (S)-3-Hydroxy-3-methylglutaryl-CoA <=> Acetyl-CoA + Acetoacetate (R01360, EC 4.1.3.4). Catalysed by hydroxymethylglutaryl-CoA lyase: DDQ41_07300.
4. Acetoacetate <=> (R)-3-Hydroxybutanoate. (R)-3-Hydroxybutanoate + NAD+ <=> Acetoacetate + NADH + H+ (R01361, EC 1.1.1.30). Catalysed by 3-hydroxybutyrate dehydrogenase: DDQ41_09955.
5. From the product of step 3: Acetoacetate => Acetone. Reaction R01366. No gene is listed for this step.

Further reactions:
  Acetoacetate => Acetoacetyl-CoA. ATP + Acetoacetate + CoA <=> AMP + Diphosphate + Acetoacetyl-CoA (R01357, EC 6.2.1.16). Catalysed by acetoacetyl-CoA synthetase: DDQ41_11060.
  Succinate <=> Fumarate. Quinone + Succinate <=> Hydroquinone + Fumarate (R02164, EC 1.3.5.1). Catalysed by succinate dehydrogenase flavoprotein subunit: DDQ41_21510, DDQ41_22495, DDQ41_29405; succinate dehydrogenase iron-sulfur subunit: DDQ41_21505, DDQ41_22490, DDQ41_29410; succinate dehydrogenase cytochrome b subunit: sdhC (DDQ41_21520), DDQ41_29400; succinate dehydrogenase membrane anchor subunit: DDQ41_21515.
  Pyruvate => (S)-2-Acetolactate. (S)-2-Acetolactate + CO2 <=> 2 Pyruvate (R00226, EC 2.2.1.6). Catalysed by acetolactate synthase I/II/III large subunit: DDQ41_07170, DDQ41_20525, DDQ41_21065; acetolactate synthase I/III small subunit: DDQ41_20530.
  Pyruvate => Acetyl-CoA. 2 Reduced ferredoxin + Acetyl-CoA + CO2 + 2 H+ <=> 2 Oxidized ferredoxin + Pyruvate + CoA (R01196, EC 1.2.7.11). Catalysed by 2-oxoglutarate/2-oxoacid ferredoxin oxidoreductase subunit alpha: DDQ41_18610; 2-oxoglutarate/2-oxoacid ferredoxin oxidoreductase subunit beta: DDQ41_18605.
  Butanal => Butanoyl-CoA. Butanal + CoA + NAD+ <=> Butanoyl-CoA + NADH + H+ (R01172, EC 1.2.1.10). Catalysed by acetaldehyde dehydrogenase: DDQ41_10375.
  Crotonoyl-CoA <=> (S)-3-Hydroxybutanoyl-CoA. (S)-3-Hydroxybutanoyl-CoA <=> Crotonoyl-CoA + H2O (R03026, EC 4.2.1.17). Catalysed by enoyl-CoA hydratase: DDQ41_20285; 3-hydroxyacyl-CoA dehydrogenase / enoyl-CoA hydratase / 3-hydroxybutyryl-CoA epimerase: DDQ41_28375.
  (S)-3-Hydroxybutanoyl-CoA <=> Acetoacetyl-CoA. (S)-3-Hydroxybutanoyl-CoA + NAD+ <=> Acetoacetyl-CoA + NADH + H+ (R01975, EC 1.1.1.35). Catalysed by 3-hydroxyacyl-CoA dehydrogenase / enoyl-CoA hydratase / 3-hydroxybutyryl-CoA epimerase: DDQ41_28375.
  (S)-3-Hydroxybutanoyl-CoA <=> Acetoacetyl-CoA. (S)-3-Hydroxybutanoyl-CoA + NADP+ <=> Acetoacetyl-CoA + NADPH + H+ (R01976, EC 1.1.1.157). Catalysed by 3-hydroxybutyryl-CoA dehydrogenase: DDQ41_01470, DDQ41_12795, DDQ41_16355, DDQ41_19970, DDQ41_27635.
  (S)-3-Hydroxybutanoyl-CoA <=> (R)-3-Hydroxybutanoyl-CoA (R03276, EC 5.1.2.3). Catalysed by 3-hydroxyacyl-CoA dehydrogenase / enoyl-CoA hydratase / 3-hydroxybutyryl-CoA epimerase: DDQ41_28375.
  Crotonoyl-CoA => Butanoyl-CoA. Butanoyl-CoA + NADP+ <=> Crotonoyl-CoA + NADPH + H+ (R09738, EC 1.3.1.86). Catalysed by crotonyl-CoA reductase: ccrA (DDQ41_27620).
  Maleic acid <=> Fumarate (R01087, EC 5.2.1.1). Catalysed by maleate isomerase: DDQ41_07670, DDQ41_29180.

Compounds on the reference map, across all species:
Pyruvate; Acetyl-CoA; L-Glutamate; 2-Oxoglutarate; Succinate; Succinyl-CoA; Fumarate; Methanol; Butanoyl-CoA; Acetoacetate; Acetone; Succinate semialdehyde; Butanoic acid; Acetoacetyl-CoA; 4-Aminobutanoate; (S)-3-Hydroxy-3-methylglutaryl-CoA; (R)-Malate; Diacetyl; (R)-Acetoin; Crotonoyl-CoA; 4-Hydroxybutanoic acid; (R)-3-Hydroxybutanoate; (S)-3-Hydroxybutanoyl-CoA; Maleic acid; Butanal; (S)-Acetoin; Propan-2-ol; Vinylacetyl-CoA; Glutaconyl-1-CoA; Butanoylphosphate; 2-Hydroxyglutarate; (R,R)-Butane-2,3-diol; (S,S)-Butane-2,3-diol; 2-Hydroxyglutaryl-CoA; (R)-3-Hydroxybutanoyl-CoA; (R)-3-((R)-3-Hydroxybutanoyloxy)butanoate; (S)-2-Acetolactate; 1-Butanol; Poly-beta-hydroxybutyrate; 3-Butynoate; 3-Butyn-1-al; 3-Butyn-1-ol; 4-Hydroxybutyryl-CoA; Methyl acetate; meso-2,3-Butanediol; Propane; Butane

Modules complete in this genome:
  GABA (gamma-Aminobutyrate) shunt (M00027)

Related pathways:
  Glycolysis / Gluconeogenesis; Citrate cycle (TCA cycle); Alanine, aspartate and glutamate metabolism; Arginine and proline metabolism; Pyruvate metabolism; Vitamin B6 metabolism; Biosynthesis of type II polyketide backbone
